Organism: Cohnella fermenti. Proteins placed by automatic annotation (unreviewed entries).

Sub-pathway: L-homoserine from L-aspartate
Step 1 of 3: aspartate kinase (EC 2.7.2.4). Genes: E6C55_20670 (A0A4S4BM98), dapG (E6C55_14570, A0A4V3WF08)
  L-aspartate + ATP = 4-phospho-L-aspartate + ADP [RHEA:23776]
Step 3 of 3: homoserine dehydrogenase (EC 1.1.1.3). Genes: E6C55_03780 (A0A4S4C7F4)
  L-homoserine + NADP(+) = L-aspartate 4-semialdehyde + NADPH + H(+) [RHEA:15761]

Sub-pathway: L-methionine from L-homocysteine (MetE route)
Step 1 of 1: 5-methyltetrahydropteroyltriglutamate--homocysteine S-methyltransferase (EC 2.1.1.14). Genes: metE (E6C55_33055, A0A4S4BFT0)
  5-methyltetrahydropteroyltri-L-glutamate + L-homocysteine = tetrahydropteroyltri-L-glutamate + L-methionine [RHEA:21196]

Sub-pathway: L-methionine from L-homocysteine (MetH route)
Step 1 of 1: methionine synthase (EC 2.1.1.13). Genes: metH (E6C55_24635, A0A4S4BIX3)
  (6S)-5-methyl-5,6,7,8-tetrahydrofolate + L-homocysteine = (6S)-5,6,7,8-tetrahydrofolate + L-methionine [RHEA:11172]

Sub-pathway: O-acetyl-L-homoserine from L-homoserine
Step 1 of 1: homoserine O-acetyltransferase (EC 2.3.1.31). Genes: metA (E6C55_20230, A0A4S4BMV8)
  L-homoserine + acetyl-CoA = O-acetyl-L-homoserine + CoA [RHEA:13701]

Pathway: L-methionine biosynthesis via de novo pathway (amino-acid biosynthesis) in Cohnella fermenti.
